Pavir.7NG083600 targets
Panicum virgatum, PlantRegMap

Method: promoter motif matches that lie in conserved elements or pass the FunTFBS conservation filter

Targets with a functional binding site (FunTFBS) (79):
Pavir.1KG059100, Pavir.1KG402000, Pavir.1KG478100, Pavir.1KG504200, Pavir.1NG007800, Pavir.1NG115000, Pavir.1NG119300, Pavir.1NG141100, Pavir.1NG217400, Pavir.1NG373800, Pavir.1NG496700, Pavir.2KG238000, Pavir.2KG524400, Pavir.2KG569400, Pavir.2NG000200, Pavir.2NG111300, Pavir.2NG131000, Pavir.2NG165800, Pavir.2NG168000, Pavir.2NG213500, Pavir.2NG213600, Pavir.2NG470600, Pavir.2NG632600, Pavir.3KG091300, Pavir.3NG005700,
Pavir.3NG169500, Pavir.4KG249700, Pavir.4KG258100, Pavir.4KG297400, Pavir.4KG325400, Pavir.4KG401300, Pavir.4NG062300, Pavir.4NG167400, Pavir.4NG339200, Pavir.5KG066700, Pavir.5KG149300, Pavir.5KG222500, Pavir.5KG254600, Pavir.5KG608000, Pavir.5KG695000, Pavir.5NG008900, Pavir.5NG185100, Pavir.5NG250700, Pavir.5NG330800, Pavir.5NG436900, Pavir.5NG447600, Pavir.6KG087300, Pavir.6KG196300, Pavir.6KG307600, Pavir.6NG153300,
Pavir.7KG144200, Pavir.7KG212500, Pavir.7KG381400, Pavir.7NG006300, Pavir.7NG020300, Pavir.7NG164200, Pavir.7NG390000, Pavir.8KG128700, Pavir.8KG232500, Pavir.8KG255400, Pavir.8NG136500, Pavir.9KG051100, Pavir.9KG191700, Pavir.9KG562500, Pavir.9KG626900, Pavir.9KG632600, Pavir.9NG018700, Pavir.9NG041400, Pavir.9NG088400, Pavir.9NG088500, Pavir.9NG103300, Pavir.9NG103400, Pavir.9NG118200, Pavir.9NG248200, Pavir.9NG532600,
Pavir.J287600, Pavir.J375700, Pavir.J555700, Pavir.J690400

Targets with a motif in a conserved element (178):
Pavir.1KG087600, Pavir.1KG298800, Pavir.1KG305000, Pavir.1KG433500, Pavir.1KG444600, Pavir.1KG461000, Pavir.1KG513800, Pavir.1KG556900, Pavir.1NG063700, Pavir.1NG079600, Pavir.1NG096300, Pavir.1NG204100, Pavir.1NG211500, Pavir.1NG264600, Pavir.1NG295700, Pavir.1NG313800, Pavir.1NG392600, Pavir.1NG400800, Pavir.1NG437700, Pavir.2KG042900, Pavir.2KG081100, Pavir.2KG106000, Pavir.2KG127500, Pavir.2KG178100, Pavir.2KG251900,
Pavir.2KG292500, Pavir.2KG354400, Pavir.2KG361800, Pavir.2KG374100, Pavir.2KG527400, Pavir.2KG569900, Pavir.2NG027900, Pavir.2NG076900, Pavir.2NG091300, Pavir.2NG159900, Pavir.2NG175600, Pavir.2NG193100, Pavir.2NG204500, Pavir.2NG227900, Pavir.2NG258900, Pavir.2NG399100, Pavir.2NG598300, Pavir.2NG617400, Pavir.2NG617500, Pavir.2NG651900, Pavir.3KG007600, Pavir.3KG042200, Pavir.3KG057000, Pavir.3KG086600, Pavir.3KG164700,
Pavir.3KG249500, Pavir.3KG344300, Pavir.3KG363400, Pavir.3KG368100, Pavir.3KG384000, Pavir.3KG481600, Pavir.3KG522500, Pavir.3NG021100, Pavir.3NG064400, Pavir.3NG070500, Pavir.4KG171800, Pavir.4KG189300, Pavir.4KG272700, Pavir.4KG319600, Pavir.4KG331200, Pavir.4KG393600, Pavir.4KG393700, Pavir.4NG059500, Pavir.4NG164300, Pavir.4NG177900, Pavir.4NG248300, Pavir.5KG037700, Pavir.5KG039200, Pavir.5KG044000, Pavir.5KG054000,
Pavir.5KG071700, Pavir.5KG080900, Pavir.5KG155300, Pavir.5KG185000, Pavir.5KG309600, Pavir.5KG361400, Pavir.5KG386500, Pavir.5KG397100, Pavir.5KG431400, Pavir.5KG464700, Pavir.5KG534400, Pavir.5KG562700, Pavir.5KG563600, Pavir.5NG041400, Pavir.5NG074200, Pavir.5NG085000, Pavir.5NG115400, Pavir.5NG222100, Pavir.5NG335500, Pavir.5NG363000, Pavir.5NG517400, Pavir.5NG519300, Pavir.5NG604500, Pavir.6KG053500, Pavir.6KG112800,
Pavir.6KG113100, Pavir.6KG114100, Pavir.6KG284700, Pavir.6KG325700, Pavir.6KG331800, Pavir.6KG345800, Pavir.6KG345900, Pavir.6KG400700, Pavir.6NG026100, Pavir.6NG028200, Pavir.6NG028300, Pavir.6NG147300, Pavir.6NG161100, Pavir.6NG219500, Pavir.6NG224200, Pavir.6NG256800, Pavir.6NG326200, Pavir.7KG215100, Pavir.7KG267800, Pavir.7KG269600, Pavir.7KG272600, Pavir.7KG316800, Pavir.7KG326700, Pavir.7KG349600, Pavir.7KG371300,
Pavir.7NG101300, Pavir.7NG267500, Pavir.7NG374100, Pavir.7NG398100, Pavir.7NG422600, Pavir.8KG050000, Pavir.8KG085000, Pavir.8NG020700, Pavir.8NG110000, Pavir.8NG127800, Pavir.8NG291800, Pavir.8NG347300, Pavir.9KG008200, Pavir.9KG016800, Pavir.9KG167800, Pavir.9KG211700, Pavir.9KG317500, Pavir.9KG443200, Pavir.9KG476300, Pavir.9KG522300, Pavir.9KG534000, Pavir.9KG642500, Pavir.9KG643300, Pavir.9NG053800, Pavir.9NG194900,
Pavir.9NG201500, Pavir.9NG296300, Pavir.9NG298000, Pavir.9NG329700, Pavir.9NG440000, Pavir.9NG449800, Pavir.9NG482600, Pavir.9NG495200, Pavir.9NG653700, Pavir.9NG672300, Pavir.9NG722500, Pavir.9NG732800, Pavir.9NG755400, Pavir.9NG755500, Pavir.9NG771200, Pavir.9NG828100, Pavir.9NG851200, Pavir.J038800, Pavir.J138800, Pavir.J257600, Pavir.J267800, Pavir.J337700, Pavir.J352000, Pavir.J384300, Pavir.J472900,
Pavir.J493600, Pavir.J563200, Pavir.J572200
